Pathway: beta-Alanine metabolism - Listeria welshimeri
KEGG pathway lwe00410
Organism: Listeria welshimeri (Prokaryotes > Bacteria > Bacilli > Listeria)
The steps and any description are KEGG's general ones. This genome's genes are matched to them by orthology.
Class: Metabolism > Metabolism of other amino acids

[Reactions]
  beta-Alanine => Pantothenate. ATP + (R)-Pantoate + beta-Alanine <=> AMP + Diphosphate + Pantothenate (R02473, EC 6.3.2.1). Catalysed by pantoate--beta-alanine ligase: panC (lwe1920).
  L-Aspartate => beta-Alanine. L-Aspartate <=> beta-Alanine + CO2 (R00489, EC 4.1.1.11, 4.1.1.15). Catalysed by aspartate 1-decarboxylase: panD (lwe1919); glutamate decarboxylase: gadB (lwe2381).
